Thiamine biosynthesis in Fibrobacter succinogenes sub succinogenes S85

Genome GCF_000024665.1 (Other_Bacteria); 7 of 11 orthologous groups present.

- ThiC, 4-amino-2-methyl-5-hydroxymethylpyrimidine (HMP) synthase ThiC (COG0422; EC 4.1.99.17): FISUC_RS02135 (WP_012820272.1, 538 aa)
- ThiD, Hydroxymethylpyrimidine/phosphomethylpyrimidine kinase (COG0351; EC 2.7.1.49;EC 2.7.4.7): FISUC_RS00085 (WP_012819862.1, 250 aa)
- ThiS, Sulfur carrier protein ThiS (COG2104): FISUC_RS00835 (WP_012820008.1, 68 aa), FISUC_RS14625 (WP_014545015.1, 68 aa)
- ThiE, Thiamine monophosphate synthase (COG0352; EC 2.5.1.3): FISUC_RS14650 (WP_014545020.1, 210 aa)
- ThiG, Thiazole synthase ThiGH, ThiG subunit (COG2022; EC 2.8.1.10): FISUC_RS14635 (WP_015732455.1, 256 aa)
- ThiH, 2-iminoacetate synthase ThiH (COG1060; EC 4.1.99.19): FISUC_RS09765 (WP_015732159.1, 344 aa), FISUC_RS11670 (WP_014546954.1, 346 aa), FISUC_RS14640 (WP_015732456.1, 420 aa)
- ThiL, Thiamine monophosphate kinase (COG0611; EC 2.7.4.16): FISUC_RS12760 (WP_244263662.1, 307 aa)
Not found in this genome: ThiI (COG0301), ThiM (COG2145), ThiN (COG1564), ThiR (COG1992)
